Central Metabolism in Spongiibacterium flavum DSM 22638
Subsystem of EMBL GEMs Spongiibacterium flavum DSM 22638, a genome-scale metabolic model of Spongiibacterium flavum DSM 22638. It holds 4 reactions and 7 genes.
The model file names no subsystems; reactions are grouped by the subsystem or pathway that their identifiers have in BiGG, VMH, KEGG or MetaCyc, so a group may be only a fragment of its pathway.

1. Inositol 2-dehydrogenase (INS2D), EC 1.1.1.18
   Myo-Inositol + NAD+ → H+ + NADH + 2-Inosose  (cytosol)
   Genes: WP_073179726.1

2. 3-oxoacid CoA-transferase (Succinyl-CoA: acetoacetate) (OCOAT1), EC 2.8.3.5
   Acetoacetate + Succinyl-CoA → Acetoacetyl-CoA + Succinate  (cytosol)
   Genes: WP_073181958.1 or WP_073181959.1 or (WP_073181958.1 and WP_073181959.1)

3. Fumarate reductase / succinate dehydrogenase (irreversible) (periplasmic, membrane potential dissipating) (FRD2rpp)
   Menaquinone 8 [cytosol] + Succinate [cytosol] + 2 H+ [periplasm] → Fumarate [cytosol] + 2 H+ [cytosol] + Menaquinol 8 [cytosol]
   Genes: WP_073181940.1 and WP_073181941.1 and WP_073181943.1

4. Pyruvate synthase (POR)
   CoA + Pyruvate + Ferredoxin (oxidized form 4:2) → Acetyl-CoA + CO2 + H+ + Ferredoxin (reduced form 4:2)  (cytosol)
   Genes: WP_073176193.1